Pathway: Apoptosis - fly - Athalia rosae (coleseed sawfly)
KEGG pathway aroa04214
Organism: Athalia rosae (coleseed sawfly) (Eukaryotes > Animals > Insects > Hymenoptera)
Derived from the reference map by orthology, which does not show that the pathway is active here.
Class: Cellular Processes > Cell growth and death

Interactions and regulation (reference wiring, genes placed by orthology):
* Key: -> activation, -| inhibition, => induced expression, =| repressed expression, --- binding, -+- dissociation, ..> indirect effect, -/- lost interaction, ... state change.
* Ecr => Dronc
* 105689939 [BUFFY] -| Drp1
* Dronc -> 105683182 [CASP7]/105690404 [CASP7]
* 105683182 [CASP7]/105690404 [CASP7] -| bic; 105685029 [LMNB]; eIF5; Parp1
* Dredd -> 105683182 [CASP7]/105690404 [CASP7]
* Egfr -> Ras85D
* Ras85D -> Raf
* Raf -> rl
* Traf4 -> Ask1
* Ask1 -> bsk (indirect effect)
* bsk -> Jra (phosphorylation)
* Jra => 105686042 [DUSP10]
* 105686042 [DUSP10] -| bsk
* Traf6 -> 105684435 [MAP3K7]
* 105684435 [MAP3K7] -> 105682958 [MAP2K7] (phosphorylation)
* 105682958 [MAP2K7] -> bsk (phosphorylation)

Genes:
* Ecr (105684349): ecdysone receptor isoform X3 [K14034]
* Dronc (105693830): caspase-3 [K20009; EC 3.4.22.-]
* 105683182: caspase-1-like isoform X1 [K04397; EC 3.4.22.60]
* 105690404: caspase-1-like [K04397; EC 3.4.22.60]
* 105689939: bcl-2-related ovarian killer protein-like [K20017]
* Drp1 (105693378): dynamin-1-like protein isoform X1 [K17065; EC 3.6.5.5]
* Marf (105693829): transmembrane GTPase Marf isoform X1 [K06030; EC 3.6.5.-]
* CytC (105686504): cytochrome c-2 [K08738]
* Tspo (105685519): translocator protein-like isoform X1 [K05770]
* 105691090: tryptophan-rich protein TspO-like [K05770]
* AIF (105692910): apoptosis-inducing factor 1, mitochondrial isoform X1 [K04727; EC 1.-.-.-]
* Miro (105685649): mitochondrial Rho GTPase isoform X1 [K07870; EC 3.6.5.-]
* Bruce (105686409): baculoviral IAP repeat-containing protein 6 isoform X1 [K10586; EC 2.3.2.23]
* Prx2 (105688632): peroxiredoxin-2 [K03386; EC 1.11.1.24]
* PEK (105686109): eukaryotic translation initiation factor 2-alpha kinase [K08860; EC 2.7.11.1]
* HtrA2 (105689081): serine protease HTRA2, mitochondrial [K08669; EC 3.4.21.108]
* Dredd (105691157): caspase-8 [K04398; EC 3.4.22.61]
* 105692185: caspase-1-like isoform X1 [K20008; EC 3.4.22.-]
* bic (105688527): transcription factor BTF3 homolog 4 [K01527]
* eIF5 (112694775): eukaryotic translation initiation factor 5 [K03262]
* 105685029: lamin Dm0-like isoform X1 [K07611]
* Parp1 (105684524): poly [ADP-ribose] polymerase [K24070; EC 2.4.2.30]
* Egfr (105694075): epidermal growth factor receptor isoform X1 [K04361; EC 2.7.10.1]
* Ras85D (105688643): ras-like protein 1 [K07827]
* Raf (105684796): raf homolog serine/threonine-protein kinase Raf [K04365; EC 2.7.11.1]
* rl (105686674): mitogen-activated protein kinase 1 [K04371; EC 2.7.11.24]
* hpo (105692234): serine/threonine-protein kinase 3 isoform X1 [K04412]
* 105686239: scaffold protein salvador-like isoform X1 [K16686]
* wts (105683207): serine/threonine-protein kinase LATS1-like [K08791; EC 2.7.11.1]
* Traf4 (105686210): TNF receptor-associated factor 4 isoform X1 [K09848]
* Ask1 (105692463): mitogen-activated protein kinase kinase kinase 15 isoform X1 [K04426; EC 2.7.11.25]
* Traf6 (105694090): TNF receptor-associated factor 6 isoform X1 [K03175; EC 2.3.2.27]
* 105684435: mitogen-activated protein kinase kinase kinase 7-like isoform X1 [K04427; EC 2.7.11.25]
* 105682958: dual specificity mitogen-activated protein kinase kinase 7-like [K04431; EC 2.7.12.2]
* bsk (105689124): stress-activated protein kinase JNK isoform X1 [K04440; EC 2.7.11.24]
* Jra (105684483): transcription factor Jun [K04448]
* 105686042: dual specificity protein phosphatase 10 [K20216; EC 3.1.3.16, 3.1.3.48]
* tefu (105691901): serine-protein kinase ATM isoform X1 [K04728; EC 2.7.11.1]
* 105684058: serine/threonine-protein kinase ATR isoform X1 [K06640; EC 2.7.11.1]
